A KEGG organism pathway
Organism: Mustela nigripes (black-footed ferret) (Eukaryotes > Animals > Mammals > Carnivora)
Derived from the reference map by orthology, which does not show that the pathway is active here.

Reaction sequence 1 (genes listed for only part of it):
1) L-Aspartate => Iminoaspartate. L-Aspartate + NAD+ <=> Iminoaspartate + NADH + H+ (R07410, EC 1.4.1.21). Catalysed by aspartate dehydrogenase: ASPDH (132005386). Alternatively: L-Aspartate + NADP+ <=> Iminoaspartate + NADPH + H+ (R07407, EC 1.4.1.21). Catalysed by aspartate dehydrogenase: ASPDH.
2) Iminoaspartate => Quinolinate. Reaction R04292. No gene is listed for this step.
3) Quinolinate => Nicotinate D-ribonucleotide. Nicotinate D-ribonucleotide + Diphosphate + CO2 <=> Quinolinate + 5-Phospho-alpha-D-ribose 1-diphosphate (R03348, EC 2.4.2.19). Catalysed by nicotinate-nucleotide pyrophosphorylase (carboxylating): QPRT (132027179).
4) Nicotinate D-ribonucleotide <=> Deamino-NAD+. ATP + Nicotinate D-ribonucleotide <=> Diphosphate + Deamino-NAD+ (R03005, EC 2.7.7.1, 2.7.7.18). Catalysed by nicotinamide mononucleotide adenylyltransferase: NMNAT1 (132001029), NMNAT3 (132011838), NMNAT2 (132025449).
5) Deamino-NAD+ => NAD+. ATP + Deamino-NAD+ + L-Glutamine + H2O <=> AMP + Diphosphate + NAD+ + L-Glutamate (R00257, EC 6.3.5.1). Catalysed by NAD+ synthase (glutamine-hydrolysing): NADSYN1 (132017151).

Further reactions:
- Nicotinate D-ribonucleotide <=> Nicotinate. Nicotinate D-ribonucleotide + Diphosphate + ADP + Orthophosphate <=> Nicotinate + 5-Phospho-alpha-D-ribose 1-diphosphate + ATP + H2O + H+ (R01724, EC 6.3.4.21). Catalysed by nicotinate phosphoribosyltransferase: NAPRT (132014359).
- Nicotinate D-ribonucleotide => Nicotinate D-ribonucleoside. Nicotinate D-ribonucleotide + H2O <=> Nicotinate D-ribonucleoside + Orthophosphate (R03346, EC 3.1.3.5). Catalysed by 5'-nucleotidase: NT5C1A (132002279), NT5M (132003366), NT5C (132004149), NT5C2 (132016745), NT5C1B (132022221); 5'-nucleotidase: NT5E (132018275).
- Nicotinate D-ribonucleoside <=> Nicotinate. Nicotinate D-ribonucleoside + Orthophosphate <=> Nicotinate + alpha-D-Ribose 1-phosphate + H+ (R02295, EC 2.4.2.1). Catalysed by purine-nucleoside phosphorylase: PNP (131999588), 132010078.
- Nicotinate D-ribonucleoside => Nicotinate D-ribonucleotide. Nicotinate D-ribonucleotide + ADP <=> Nicotinate D-ribonucleoside + ATP (R03347, EC 2.7.1.173). Catalysed by nicotinamide/nicotinate riboside kinase: NMRK1 (132024803).
- Deamino-NAD+ => Nicotinate D-ribonucleotide. Deamino-NAD+ + H2O <=> AMP + Nicotinate D-ribonucleotide (R03004, EC 3.6.1.22, 3.6.1.9). Catalysed by ectonucleotide pyrophosphatase/phosphodiesterase family member 1/3: ENPP3 (132018165), ENPP1 (132018166); NAD+ diphosphatase: NUDT13 (132016492), NUDT12 (132028828).
- NAD+ => Nicotinamide. NAD+ + H2O <=> Nicotinamide + ADP-ribose (R00102, EC 3.2.2.6). Catalysed by ADP-ribosyl cyclase 1: CD38 (132004751); ADP-ribosyl cyclase 2: BST1 (132004743); NAD(+) hydrolase SARM1: SARM1 (132003834).
- Nicotinamide => 1-Methylnicotinamide. S-Adenosyl-L-methionine + Nicotinamide + H+ <=> S-Adenosyl-L-homocysteine + 1-Methylnicotinamide (R01269, EC 2.1.1.1). Catalysed by nicotinamide N-methyltransferase: NNMT (132028051).
- 1-Methylnicotinamide => N1-Methyl-4-pyridone-5-carboxamide. 1-Methylnicotinamide + Oxygen + H2O <=> N1-Methyl-4-pyridone-5-carboxamide + Hydrogen peroxide + H+ (R04085, EC 1.2.3.1). Catalysed by aldehyde oxidase: 132012828, 132013436, 132013437.
- 1-Methylnicotinamide => N1-Methyl-2-pyridone-5-carboxamide. 1-Methylnicotinamide + Oxygen + H2O <=> N1-Methyl-2-pyridone-5-carboxamide + Hydrogen peroxide + H+ (R08408, EC 1.2.3.1). Catalysed by aldehyde oxidase: 132012828, 132013436, 132013437.
- NAD+ => Nicotinamide D-ribonucleotide. NAD+ + H2O <=> AMP + Nicotinamide D-ribonucleotide (R00103, EC 3.6.1.22, 3.6.1.9). Catalysed by ectonucleotide pyrophosphatase/phosphodiesterase family member 1/3: ENPP3, ENPP1; NAD+ diphosphatase: NUDT13, NUDT12.
- Nicotinamide D-ribonucleotide <=> NAD+. ATP + Nicotinamide D-ribonucleotide <=> Diphosphate + NAD+ (R00137, EC 2.7.7.1, 2.7.7.18). Catalysed by nicotinamide mononucleotide adenylyltransferase: NMNAT1, NMNAT3, NMNAT2.
- NAD+ => NADP+. ATP + NAD+ <=> ADP + NADP+ (R00104, EC 2.7.1.23). Catalysed by NAD+ kinase: NADK (132001741), NADK2 (132028249).
- NADP+ => Nicotinamide. NADP+ + Nicotinate <=> Nicotinamide + Nicotinic acid adenine dinucleotide phosphate (R00119, EC 2.4.99.20). Catalysed by ADP-ribosyl cyclase 1: CD38; ADP-ribosyl cyclase 2: BST1.
- NAD+ => Nicotinamide. NAD+ + Histone N6-acetyl-L-lysine + H2O <=> Nicotinamide + Histone-L-lysine + O-Acetyl-ADP-ribose + H+ (R10633, EC 2.3.1.286). Catalysed by NAD-dependent protein deacetylase sirtuin 1: SIRT1 (132016307); NAD-dependent protein deacetylase sirtuin 2: SIRT2 (132004750); NAD-dependent protein deacetylase sirtuin 3: SIRT3 (132016241); NAD-dependent protein deacetylase/lipoamidase sirtuin 4: SIRT4 (132023228); NAD-dependent protein deacetylase sirtuin 5: SIRT5 (132017611); NAD-dependent protein deacetylase sirtuin 6: SIRT6 (132010801); NAD-dependent protein deacetylase sirtuin 7: SIRT7 (132004014).
- NAD+ => Nicotinamide. NAD+ + Protein N6-acetyl-L-lysine + H2O <=> Nicotinamide + Protein lysine + O-Acetyl-ADP-ribose + H+ (R10634, EC 2.3.1.286). Catalysed by NAD-dependent protein deacetylase sirtuin 1: SIRT1; NAD-dependent protein deacetylase sirtuin 2: SIRT2; NAD-dependent protein deacetylase sirtuin 3: SIRT3; NAD-dependent protein deacetylase/lipoamidase sirtuin 4: SIRT4; NAD-dependent protein deacetylase sirtuin 5: SIRT5; NAD-dependent protein deacetylase sirtuin 6: SIRT6; NAD-dependent protein deacetylase sirtuin 7: SIRT7.
- NAD+ <=> NADP+. NADPH + NAD+ + H+ <=> NADP+ + NADH + H+ (R13176, EC 7.1.1.1). Catalysed by proton-translocating NAD(P)+ transhydrogenase: NNT (132028291).
- Nicotinamide D-ribonucleotide <=> Nicotinamide. Nicotinamide D-ribonucleotide + Diphosphate <=> Nicotinamide + 5-Phospho-alpha-D-ribose 1-diphosphate (R01271, EC 2.4.2.12). Catalysed by nicotinamide phosphoribosyltransferase: NAMPT (132016027).
- Nicotinamide D-ribonucleotide => Nicotinamide-beta-riboside. Nicotinamide D-ribonucleotide + H2O <=> Nicotinamide-beta-riboside + Orthophosphate (R02323, EC 3.1.3.5). Catalysed by 5'-nucleotidase: NT5C1A, NT5M, NT5C, NT5C2, NT5C1B; 5'-nucleotidase: NT5E.
- Nicotinamide-beta-riboside <=> Nicotinamide. Nicotinamide-beta-riboside + Orthophosphate <=> Nicotinamide + alpha-D-Ribose 1-phosphate (R02294, EC 2.4.2.1). Catalysed by purine-nucleoside phosphorylase: PNP, 132010078.
- Nicotinamide-beta-riboside => Nicotinamide D-ribonucleotide. ATP + Nicotinamide-beta-riboside <=> ADP + Nicotinamide D-ribonucleotide (R02324, EC 2.7.1.22). Catalysed by nicotinamide/nicotinate riboside kinase: NMRK1.

This pathway is Nicotinate and nicotinamide metabolism - Mustela nigripes (black-footed ferret).
KEGG pathway mnp00760
Class: Metabolism > Metabolism of cofactors and vitamins

Modules complete in this genome:
- NAD biosynthesis, tryptophan => quinolinate => NAD (M00912)
